# Chromatin organisation > DNA methylation > RNA-directed DNA methylation (RdDM) pathway > downstream SUVH-DNAJ methylation reader complex > chaperone component DNAJ1/2

Organism: Brassica rapa
Source: MapMan bin assignment (PLAZA 5.0)

Genes assigned to this bin (5):
BraA02t08244Z, BraA09t37220Z, BraA02t09254Z, BraA10t44829Z, BraA06t26046Z

Identifier: 12.5.1.16.2
Parent bin: Chromatin organisation > DNA methylation > RNA-directed DNA methylation (RdDM) pathway > downstream SUVH-DNAJ methylation reader complex
